Organism: Dankookia rubra. Proteins placed by automatic annotation (unreviewed entries).

Member: molybdopterin synthase (EC 2.8.1.12). Genes: E2C06_15000 (A0A4R5QGH6)
  2 [molybdopterin-synthase sulfur-carrier protein]-C-terminal-Gly-aminoethanethioate + cyclic pyranopterin phosphate + H2O = molybdopterin + 2 [molybdopterin-synthase sulfur-carrier protein]-C-terminal Gly-Gly + 2 H(+) [RHEA:26333]
Member: molybdopterin molybdotransferase (EC 2.10.1.1). Genes: E2C06_30260 (A0A4R5Q8Q2), E2C06_30255 (A0A4R5Q8U3), E2C06_24670 (A0A4R5QC48), E2C06_02465 (A0A4R5QNB6)
  adenylyl-molybdopterin + molybdate = Mo-molybdopterin + AMP + H(+) [RHEA:35047]
Member: GTP 3',8-cyclase (EC 4.1.99.22). Genes: moaA (E2C06_01595, A0A4R5QPF9)
  GTP + AH2 + S-adenosyl-L-methionine = (8S)-3',8-cyclo-7,8-dihydroguanosine 5'-triphosphate + 5'-deoxyadenosine + L-methionine + A + H(+) [RHEA:49576]
Member: cyclic pyranopterin monophosphate synthase (EC 4.6.1.17). Genes: moaC (E2C06_02460, A0A4R5QLS6)
  (8S)-3',8-cyclo-7,8-dihydroguanosine 5'-triphosphate = cyclic pyranopterin phosphate + diphosphate [RHEA:49580]
Other members. Genes: moaB (E2C06_01320, A0A4R5QM54)

Pathway: molybdopterin biosynthesis (cofactor biosynthesis) in Dankookia rubra.
